MapMan bin: Protein homeostasis > proteolysis > serine-type peptidase activities > mitochondrion Clp-type protease complex > chaperone component ClpX
Species: Miscanthus sinensis
Database: MapMan bin assignment (PLAZA 5.0)
Identifier: 19.4.2.8.2
Parent bin: Protein homeostasis > proteolysis > serine-type peptidase activities > mitochondrion Clp-type protease complex

Genes assigned to this bin (8):
Misin05G362800, Misin06G350900, Misin07G159800, Misin07G368000, Misin08G122800, Misin08G170300, Misin16G211200, Misin17G213700
